Target: Rnf223
Organism: Mus musculus (translated from human by orthology)
Evidence: text mining, prediction, high-throughput screens or automatic expansion of pathway diagrams; not curated as such by hand
Identifier: A0A1B0GR81

Text-mined or predicted regulation:
Ctcf (Transcriptional repressor CTCF) regulates transcription of Rnf223 [PAZAR, DoRothEA confidence D; PMID 20219941]
E2f1 (Transcription factor E2F1) regulates transcription of Rnf223 [PAZAR, DoRothEA confidence D; PMID 21310950]
Hnf4a (Hepatocyte nuclear factor 4-alpha) regulates transcription of Rnf223 [PAZAR, DoRothEA confidence D; PMID 21646355]
Transcription factors without a cited paper, each regulates transcription of Rnf223: Egr1, Esr1, Fos, Gata3, Sox2, Tfap2c [PAZAR, DoRothEA confidence D]; Foxa1 [ARACNe-GTEx, PAZAR, DoRothEA confidence D]; Mbd3 [ReMap, DoRothEA confidence D]